Hydrogen sulfide biosynthesis in Streptomyces odorifer

Class: Sulfur metabolism. Proteins placed by automatic annotation (unreviewed entries).

Sub-pathway: sulfite from sulfate
Step 2 of 3: adenylyl-sulfate kinase (EC 2.7.1.25). Genes: cysC (G6W59_02885, A0A7Y6F0L9)
  adenosine 5'-phosphosulfate + ATP = 3'-phosphoadenylyl sulfate + ADP + H(+) [RHEA:24152]
